Organism: Solanum tuberosum
Source: MapMan bin assignment (Mercator4 v7, UniTato)

Genes assigned to this bin (1):
- Soltu.DM.12G024450

MapMan bin: RNA biosynthesis > RNA polymerase II-dependent transcription > transcription co-activation > MEDIATOR complex > head module > component *(MED17)
Identifier: 14.3.4.5.1.4
Parent bin: RNA biosynthesis > RNA polymerase II-dependent transcription > transcription co-activation > MEDIATOR complex > head module
